EMBL GEMs Pseudothermotoga hypogea DSM 11164 NBRC 106472: Histidine metabolism
Organism: Pseudothermotoga hypogea DSM 11164 NBRC 106472
14 reactions and 16 genes.
The model file names no subsystems; reactions are grouped by the subsystem or pathway that their identifiers have in BiGG, VMH, KEGG or MetaCyc, so a group may be only a fragment of its pathway.

reaction | equation | compartment | EC | gene rule | PMID
Phosphoribosylpyrophosphate synthetase | ATP + Alpha-D-Ribose 5-phosphate ⇌ AMP + H+ + 5-Phospho-alpha-D-ribose 1-diphosphate | cytosol | 2.7.6.1 | WP_031503073.1 | -
ATP phosphoribosyltransferase | ATP + 5-Phospho-alpha-D-ribose 1-diphosphate → Diphosphate + 1-(5-Phosphoribosyl)-ATP | cytosol | 2.4.2.17 | WP_031503336.1 and WP_031503337.1 | -
Phosphoribosyl-ATP pyrophosphatase | H2O + 1-(5-Phosphoribosyl)-ATP → H+ + Diphosphate + 1-(5-Phosphoribosyl)-AMP | cytosol | 3.6.1.31 | WP_031503348.1 | -
Phosphoribosyl-AMP cyclohydrolase | H2O + 1-(5-Phosphoribosyl)-AMP → 1-(5-Phosphoribosyl)-5-[(5-phosphoribosylamino)methylideneamino]imidazole-4-carboxamide | cytosol | 3.5.4.19 | WP_031503348.1 | -
1-(5-phosphoribosyl)-5-[(5-phosphoribosylamino)methylideneamino)imidazole-4-carboxamide isomerase | 1-(5-Phosphoribosyl)-5-[(5-phosphoribosylamino)methylideneamino]imidazole-4-carboxamide ⇌ 5-[(5-phospho-1-deoxyribulos-1-ylamino)methylideneamino]-1-(5-phosphoribosyl)imidazole-4-carboxamide | cytosol | 5.3.1.16 | WP_031503345.1 | -
Imidazole-glycerol-3-phosphate synthase | L-Glutamine + 5-[(5-phospho-1-deoxyribulos-1-ylamino)methylideneamino]-1-(5-phosphoribosyl)imidazole-4-carboxamide → 5-Amino-1-(5-Phospho-D-ribosyl)imidazole-4-carboxamide + D-erythro-1-(Imidazol-4-yl)glycerol 3-phosphate + L-Glutamate + H+ | cytosol | 4.1.3.- | WP_031503343.1 and WP_031503347.1 | -
Imidazoleglycerol-phosphate dehydratase | D-erythro-1-(Imidazol-4-yl)glycerol 3-phosphate → H2O + 3-(Imidazol-4-yl)-2-oxopropyl phosphate | cytosol | 4.2.1.19 | WP_096325196.1 | -
Histidinol-phosphate transaminase | L-Glutamate + 3-(Imidazol-4-yl)-2-oxopropyl phosphate → 2-Oxoglutarate + L-Histidinol phosphate | cytosol | 2.6.1.9 | WP_031503340.1 | -
Histidinol-phosphatase | H2O + L-Histidinol phosphate → L-Histidinol + Phosphate | cytosol | 3.1.3.15 | WP_031504683.1 | -
Histidinol dehydrogenase | H2O + L-Histidinol + 2 NAD+ → 3 H+ + L-Histidine + 2 NADH | cytosol | 1.1.1.23 | WP_031503338.1 | -
Histidase r | L-Histidine → Ammonium + Urocanate | cytosol | 4.3.1.3 | WP_031502946.1 | -
Urocanase | H2O + Urocanate → 4-Imidazolone-5-propanoate | cytosol | 4.2.1.49 | WP_031503680.1 | -
Imidazolonepropionase | H2O + 4-Imidazolone-5-propanoate → H+ + N-Formimidoyl-L-glutamate | cytosol | 3.5.2.7 | WP_031502570.1 or WP_031503798.1 or WP_031504620.1 | -
Formimidoylglutamase | H+ + H2O + N-Formimidoyl-L-glutamate → L-Glutamate + Formamide | cytosol | 3.5.3.8 | - | -